Carbohydrate-active enzymes of one genome, by CAZy family (locus or protein name [GenBank protein]).
Glycoside Hydrolases (GH) in 41 proteins; GlycosylTransferases (GT) in 36 proteins; Polysaccharide Lyases (PL) in 1 proteins; Carbohydrate Esterases (CE) in 3 proteins; Auxiliary Activitys (AA) in 1 proteins; Carbohydrate-Binding Modules (CBM) in 7 proteins

GH1 (11): LMK04_04275 [USI68958.1]; LMK04_09595 [USI67710.1]; LMK04_02760 (AscB) [USI68660.1]; LMK04_01615 [USI68451.1]; LMK04_05920 [USI69277.1]; LMK04_06165 [USI67073.1]; LMK04_01620 [USI68452.1]; LMK04_09590 [USI67709.1]; LMK04_05405 [USI69175.1]; LMK04_03235 (AscB) [USI68753.1]; LMK04_05245 [USI69144.1]
GH13 (4): LMK04_03390 [USI68783.1]; LMK04_03015 [USI68711.1]; LMK04_07345 [USI67302.1]; LMK04_06950 (TreC) [USI67225.1]
GH18 (1): LMK04_05915 [USI69276.1]
GH18+CBM5 (1): LMK04_06370 [USI67113.1]
GH20 (1): LMK04_08515 [USI67525.1]
GH23 (1): LMK04_08655 [USI67553.1]
GH25 (2): LMK04_03965 [USI68896.1]; LMK04_00820 [USI68303.1]
GH32 (1): LMK04_02245 [USI68563.1]
GH35 (1): LMK04_08010 [USI67427.1]
GH38 (3): LMK04_05905 [USI69275.1]; LMK04_05235 [USI69142.1]; LMK04_03385 [USI68782.1]
GH43+CBM91 (1): LMK04_03770 [USI68857.1]
GH65 (1): LMK04_03020 [USI68712.1]
GH73 (2): LMK04_09580 [USI67707.1]; LMK04_03975 [USI68898.1]
GH73+CBM50+CBM50 (1): LMK04_01815 [USI68487.1]
GH88 (1): LMK04_08015 [USI67428.1]
GH105 (1): LMK04_07930 [USI67412.1]
GH125 (1): LMK04_05910 [USI69321.1]
GH154 (1): LMK04_07975 [USI67420.1]
GH170 (2): LMK04_03315 [USI68768.1]; LMK04_05645 [USI69223.1]
GHnc (1): LMK04_12180 [USI69357.1]
GT1 (1): LMK04_11530 [USI68070.1]
GT2 (9): LMK04_03120 [USI68731.1]; LMK04_00740 [USI68287.1]; LMK04_00795 [USI68298.1]; LMK04_00780 [USI68295.1]; LMK04_09070 [USI67628.1]; LMK04_11005 [USI67982.1]; LMK04_05725 [USI69239.1]; LMK04_08460 [USI67514.1]; LMK04_11690 [USI68102.1]
GT2+GT4 (1): LMK04_00765 [USI68292.1]
GT4 (6): LMK04_00770 [USI68293.1]; LMK04_11145 [USI67999.1]; LMK04_06755 (GtfA) [USI67188.1]; LMK04_04845 (GtfA) [USI69064.1]; LMK04_11140 [USI67998.1]; LMK04_00735 [USI68286.1]
GT5 (1): LMK04_08260 (GlgA) [USI67474.1]
GT8 (2): LMK04_04850 (GtfB) [USI69065.1]; LMK04_06750 (GtfB) [USI67187.1]
GT28 (1): LMK04_02565 (MurG) [USI68624.1]
GT35 (1): LMK04_08255 [USI67473.1]
GT51 (4): LMK04_01650 [USI68456.1]; LMK04_00875 [USI68312.1]; LMK04_01825 [USI68489.1]; LMK04_01450 [USI68419.1]
GT113 (2): LMK04_06760 [USI67189.1]; LMK04_04840 [USI69063.1]
GT119 (4): LMK04_03590 [USI68822.1]; LMK04_08835 [USI67587.1]; LMK04_02190 [USI68553.1]; LMK04_06480 [USI67135.1]
GTnc (3): LMK04_00775 [USI68294.1]; LMK04_07260 [USI67286.1]; LMK04_00790 [USI68297.1]
PL8 (1): LMK04_08020 [USI67429.1]
CE4 (1): LMK04_08535 [USI67529.1]
CE9 (2): LMK04_03760 (NagA) [USI68855.1]; LMK04_08360 (NagA) [USI67494.1]
AA10 (1): LMK04_06375 [USI67114.1]
CBM34+GH13 (2): LMK04_03010 [USI68710.1]; LMK04_08250 [USI67472.1]
CBM48+GH13 (1): LMK04_11165 [USI68003.1]
CBM50 (1): LMK04_07270 [USI67288.1]

The entry described above is Lactococcus petauri LG4.